Microbacterium suwonense NBRC 106310

Carbohydrate-active enzymes of this genome, by CAZy family (locus or protein name [GenBank protein]).
Taxonomy ID: 683047
Lineage: cellular organisms; Bacteria; Bacillati; Actinomycetota; Actinomycetes; Micrococcales; Microbacteriaceae; Microbacterium
Glycoside Hydrolases (GH) in 53 proteins; GlycosylTransferases (GT) in 38 proteins; Polysaccharide Lyases (PL) in 1 proteins; Carbohydrate Esterases (CE) in 4 proteins; Carbohydrate-Binding Modules (CBM) in 9 proteins

GH1
  GCM10025863_27880 [BDZ40174.1]
  GCM10025863_23130 (BglB) (fragment) [BDZ39699.1]
  GCM10025863_26190 [BDZ40005.1]
  GCM10025863_16900 [BDZ39076.1]
  GCM10025863_29470 [BDZ40333.1]
GH2
  GCM10025863_06110 [BDZ37997.1]
  GCM10025863_21170 [BDZ39503.1]
  GCM10025863_29450 [BDZ40331.1]
GH3
  GCM10025863_29710 [BDZ40357.1]
  GCM10025863_03750 [BDZ37761.1]
  GCM10025863_06350 (fragment) [BDZ38021.1]
  GCM10025863_06340 (fragment) [BDZ38020.1]
GH5
  GCM10025863_28490 (fragment) [BDZ40235.1]
  GCM10025863_28480 (fragment) [BDZ40234.1]
GH13
  GCM10025863_30010 (fragment) [BDZ40387.1]
  GCM10025863_01940 [BDZ37580.1]
  GCM10025863_21010 (MalZ) [BDZ39487.1]
  GCM10025863_10130 [BDZ38399.1]
  GCM10025863_20970 (NplT) [BDZ39483.1]
  GCM10025863_23200 [BDZ39706.1]
  GCM10025863_29990 [BDZ40385.1]
GH15
  GCM10025863_28050 [BDZ40191.1]
GH18+CBM5+CBM5
  GCM10025863_17710 [BDZ39157.1]
GH27
  GCM10025863_21120 [BDZ39498.1]
GH29
  GCM10025863_11330 [BDZ38519.1]
  GCM10025863_11250 [BDZ38511.1]
GH31
  GCM10025863_21100 [BDZ39496.1]
  GCM10025863_16890 (fragment) [BDZ39075.1]
GH32
  GCM10025863_27640 (fragment) [BDZ40150.1]
  GCM10025863_01390 (fragment) [BDZ37525.1]
  GCM10025863_27630 (fragment) [BDZ40149.1]
  GCM10025863_27610 [BDZ40147.1]
  GCM10025863_27620 (fragment) [BDZ40148.1]
  GCM10025863_27650 (fragment) [BDZ40151.1]
GH35
  GCM10025863_21110 (LacZ) [BDZ39497.1]
  GCM10025863_23340 [BDZ39720.1]
GH38
  GCM10025863_28450 (fragment) [BDZ40231.1]
  GCM10025863_28460 (fragment) [BDZ40232.1]
GH51
  GCM10025863_21140 (Abf2) [BDZ39500.1]
  GCM10025863_29530 (Abfa3) [BDZ40339.1]
GH65
  GCM10025863_00790 [BDZ37465.1]
GH71
  GCM10025863_18710 [BDZ39257.1]
GH78
  GCM10025863_27110 [BDZ40097.1]
GH113
  GCM10025863_06090 [BDZ37995.1]
GH154
  GCM10025863_30430 [BDZ40429.1]
GH184
  GCM10025863_02300 [BDZ37616.1]
GHnc
  GCM10025863_10220 (fragment) [BDZ38408.1]
  GCM10025863_16590 [BDZ39045.1]
GT2
  GCM10025863_14170 [BDZ38803.1]
  GCM10025863_13830 (fragment) [BDZ38769.1]
  GCM10025863_13950 [BDZ38781.1]
  GCM10025863_14310 (fragment) [BDZ38817.1]
  GCM10025863_17700 [BDZ39156.1]
  GCM10025863_18520 [BDZ39238.1]
  GCM10025863_14190 [BDZ38805.1]
  GCM10025863_21790 (fragment) [BDZ39565.1]
  GCM10025863_21800 (fragment) [BDZ39566.1]
  GCM10025863_13820 (fragment) [BDZ38768.1]
  GCM10025863_17860 (fragment) [BDZ39172.1]
  GCM10025863_13990 (fragment) [BDZ38785.1]
  GCM10025863_17850 (fragment) [BDZ39171.1]
  GCM10025863_13840 [BDZ38770.1]
  GCM10025863_14320 (fragment) [BDZ38818.1]
  GCM10025863_14110 [BDZ38797.1]
GT4
  GCM10025863_14230 (fragment) [BDZ38809.1]
  GCM10025863_14240 (fragment) [BDZ38810.1]
  GCM10025863_14200 [BDZ38806.1]
  GCM10025863_18730 [BDZ39259.1]
  GCM10025863_18370 [BDZ39223.1]
  GCM10025863_18430 [BDZ39229.1]
  GCM10025863_27930 [BDZ40179.1]
  GCM10025863_17340 (fragment) [BDZ39120.1]
  GCM10025863_18570 [BDZ39243.1]
  GCM10025863_07320 (fragment) [BDZ38118.1]
  GCM10025863_18390 (fragment) [BDZ39225.1]
  GCM10025863_13980 [BDZ38784.1]
  GCM10025863_14130 (fragment) [BDZ38799.1]
  GCM10025863_28720 (fragment) [BDZ40258.1]
  GCM10025863_14140 (fragment) [BDZ38800.1]
GT20
  GCM10025863_11400 [BDZ38526.1]
GT28
  GCM10025863_05130 (MurG) [BDZ37899.1]
GT39
  GCM10025863_02930 (fragment) [BDZ37679.1]
  GCM10025863_02920 (fragment) [BDZ37678.1]
GT51
  GCM10025863_00930 [BDZ37479.1]
GT119
  GCM10025863_25020 [BDZ39888.1]
GTnc
  GCM10025863_13760 [BDZ38762.1]
PL33
  GCM10025863_30490 [BDZ40435.1]
CE7
  GCM10025863_06170 [BDZ38003.1]
CE9
  GCM10025863_16730 (fragment) [BDZ39059.1]
  GCM10025863_16740 (fragment) [BDZ39060.1]
CBM22+CE4+CBM22+GH10+CBM9
  GCM10025863_16700 [BDZ39056.1]
CBM38
  GCM10025863_01380 (fragment) [BDZ37524.1]
CBM38+CBM38
  GCM10025863_01370 (fragment) [BDZ37523.1]
CBM48+GH13
  GCM10025863_10120 (GlgX) [BDZ38398.1]
  GCM10025863_10140 (GlgB) [BDZ38400.1]
  GCM10025863_30000 (fragment) [BDZ40386.1]
CBM50+CBM50+CBM50+GH184
  GCM10025863_05010 [BDZ37887.1]